Organism: Carica papaya
Source: MapMan bin assignment (PLAZA 5.0)

Genes assigned to this bin (2):
- Cpa.g.sc11.24
- Cpa.g.sc16.94

MapMan bin: Chromatin organisation > nucleosome remodeling > SWI/SNF chromatin remodeling complexes > core modules > ATPase component SYD/BRM/MINU
Identifier: 12.4.1.1.1
Parent bin: Chromatin organisation > nucleosome remodeling > SWI/SNF chromatin remodeling complexes > core modules
